EMBL GEMs Corynebacterium phocae M408 89 1: Alanine and Aspartate Metabolism
Organism: Corynebacterium phocae M408 89 1
6 reactions and 7 genes.
The model file names no subsystems; reactions are grouped by the subsystem or pathway that their identifiers have in BiGG, VMH, KEGG or MetaCyc, so a group may be only a fragment of its pathway.

- L-Alanine <=> D-Alanine in the cytosol. Alanine racemase (EC 5.1.1.1), encoded by WP_075735497.1.
- 2-Oxoglutarate + L-Alanine <=> L-Glutamate + Pyruvate in the cytosol. L-alanine transaminase (EC 2.6.1.2), encoded by WP_075734725.1.
- 2-Oxoglutarate + L-Aspartate <=> L-Glutamate + Oxaloacetate in the cytosol. Aspartate transaminase (EC 2.6.1.1), encoded by WP_075735417.1 or WP_075735853.1.
- L-Asparagine + H2O => L-Aspartate + Ammonium in the cytosol. L-asparaginase (EC 3.5.1.38), encoded by WP_075733536.1.
- L-Aspartate + ATP + L-Glutamine + H2O => AMP + L-Asparagine + L-Glutamate + H+ + Diphosphate in the cytosol. Asparagine synthase (glutamine-hydrolysing) (EC 6.3.5.4), encoded by WP_075733444.1.
- L-Aspartate => Fumarate + Ammonium in the cytosol. L-aspartase (EC 4.3.1.1), encoded by WP_075734082.1.